Pathway: Riboflavin metabolism - Methylocapsa polymorpha
KEGG pathway mpol00740
Organism: Methylocapsa polymorpha (Prokaryotes > Bacteria > Alphaproteobacteria > Methylocapsa)
Genes are placed on KEGG's reference pathway by orthology. The organism may not use every step.
Class: Metabolism > Metabolism of cofactors and vitamins

[Riboflavin biosynthesis, plants and bacteria, GTP => riboflavin/FMN/FAD (module M00125, partly present)]
Step 1: GTP => 2,5-Diamino-6-(5-phospho-D-ribosylamino)pyrimidin-4(3H)-one. GTP + 4 H2O <=> Formate + 2,5-Diamino-6-(5-phospho-D-ribosylamino)pyrimidin-4(3H)-one + 2 Orthophosphate (R00425, EC 3.5.4.25). Catalysed by 3,4-dihydroxy 2-butanone 4-phosphate synthase / GTP cyclohydrolase II: ribB (RZS28_00065).
Step 2: 2,5-Diamino-6-(5-phospho-D-ribosylamino)pyrimidin-4(3H)-one => 5-Amino-6-(5'-phosphoribosylamino)uracil. 2,5-Diamino-6-(5-phospho-D-ribosylamino)pyrimidin-4(3H)-one + H2O <=> 5-Amino-6-(5'-phosphoribosylamino)uracil + Ammonia (R03459, EC 3.5.4.26). Catalysed by diaminohydroxyphosphoribosylaminopyrimidine deaminase / 5-amino-6-(5-phosphoribosylamino)uracil reductase: ribD (RZS28_14480).
Step 3: 5-Amino-6-(5'-phosphoribosylamino)uracil => 5-Amino-6-(5'-phospho-D-ribitylamino)uracil. 5-Amino-6-(5'-phospho-D-ribitylamino)uracil + NADP+ <=> 5-Amino-6-(5'-phosphoribosylamino)uracil + NADPH + H+ (R03458, EC 1.1.1.193). Catalysed by diaminohydroxyphosphoribosylaminopyrimidine deaminase / 5-amino-6-(5-phosphoribosylamino)uracil reductase: ribD.
Step 4: 5-Amino-6-(5'-phospho-D-ribitylamino)uracil => 5-Amino-6-(1-D-ribitylamino)uracil. Reaction R07280. No gene is listed for this step.
Step 5: New starting compound: D-Ribulose 5-phosphate => L-3,4-Dihydroxybutan-2-one 4-phosphate. D-Ribulose 5-phosphate <=> L-3,4-Dihydroxybutan-2-one 4-phosphate + Formate (R07281, EC 4.1.99.12). Catalysed by 3,4-dihydroxy 2-butanone 4-phosphate synthase / GTP cyclohydrolase II: ribB.
Step 6: 5-Amino-6-(1-D-ribitylamino)uracil + L-3,4-Dihydroxybutan-2-one 4-phosphate => 6,7-Dimethyl-8-(D-ribityl)lumazine. 5-Amino-6-(1-D-ribitylamino)uracil + L-3,4-Dihydroxybutan-2-one 4-phosphate <=> 6,7-Dimethyl-8-(D-ribityl)lumazine + 2 H2O + Orthophosphate (R04457, EC 2.5.1.78). Catalysed by 6,7-dimethyl-8-ribityllumazine synthase: ribH (RZS28_17025).
Step 7: 6,7-Dimethyl-8-(D-ribityl)lumazine => Riboflavin. 2 6,7-Dimethyl-8-(D-ribityl)lumazine <=> Riboflavin + 5-Amino-6-(1-D-ribitylamino)uracil (R00066, EC 2.5.1.9). Catalysed by riboflavin synthase: RZS28_14485.
Step 8: Riboflavin => FMN. ATP + Riboflavin <=> ADP + FMN (R00549, EC 2.7.1.26). Catalysed by riboflavin kinase / FMN adenylyltransferase: RZS28_17905.
Step 9: FMN => FAD. ATP + FMN <=> Diphosphate + FAD (R00161, EC 2.7.7.2). Catalysed by riboflavin kinase / FMN adenylyltransferase: RZS28_17905.

[Further reactions]
- Reduced FMN => Dimethylbenzimidazole. Reduced FMN + Oxygen <=> Dimethylbenzimidazole + D-Erythrose 4-phosphate + H2O (R09083, EC 1.13.11.79). Catalysed by 5,6-dimethylbenzimidazole synthase: bluB (RZS28_06545).
